Vesicle trafficking > post-Golgi trafficking > clathrin coated vesicle (CCV) machinery > TPLATE cargo co-adaptor complex > component TML
Lupinus albus, MapMan bin assignment (PLAZA 5.0)

Identifier: 22.3.1.7.2
Parent bin: Vesicle trafficking > post-Golgi trafficking > clathrin coated vesicle (CCV) machinery > TPLATE cargo co-adaptor complex

Genes assigned to this bin (1):
- Lalb_Chr12g0199381
